# Thecc1EG011578 targets

Organism: Theobroma cacao
Source: PlantRegMap
Method: promoter scan with the factor's binding motif, no further support

Genes with the motif in their promoter (284):
Thecc1EG025511, Thecc1EG023828, Thecc1EG023237, Thecc1EG046708, Thecc1EG029820, Thecc1EG043844, Thecc1EG002139, Thecc1EG006417, Thecc1EG022043, Thecc1EG038294, Thecc1EG041182, Thecc1EG011878, Thecc1EG017189, Thecc1EG011445, Thecc1EG005934, Thecc1EG036007, Thecc1EG026658, Thecc1EG036949, Thecc1EG003333, Thecc1EG002422, Thecc1EG031279, Thecc1EG030010, Thecc1EG010807, Thecc1EG027079, Thecc1EG025980,
Thecc1EG014060, Thecc1EG041728, Thecc1EG025523, Thecc1EG041494, Thecc1EG022319, Thecc1EG034578, Thecc1EG034060, Thecc1EG034937, Thecc1EG014732, Thecc1EG016350, Thecc1EG007803, Thecc1EG030104, Thecc1EG041916, Thecc1EG045593, Thecc1EG035348, Thecc1EG046391, Thecc1EG024820, Thecc1EG034337, Thecc1EG034580, Thecc1EG028603, Thecc1EG019367, Thecc1EG004999, Thecc1EG005248, Thecc1EG033176, Thecc1EG042728,
Thecc1EG005122, Thecc1EG011985, Thecc1EG037487, Thecc1EG046803, Thecc1EG015855, Thecc1EG041120, Thecc1EG042498, Thecc1EG005918, Thecc1EG004627, Thecc1EG027416, Thecc1EG030213, Thecc1EG000311, Thecc1EG029729, Thecc1EG001977, Thecc1EG037086, Thecc1EG000266, Thecc1EG037593, Thecc1EG026815, Thecc1EG035073, Thecc1EG017280, Thecc1EG042629, Thecc1EG011986, Thecc1EG007804, Thecc1EG015532, Thecc1EG019716,
Thecc1EG043109, Thecc1EG012358, Thecc1EG017275, Thecc1EG011946, Thecc1EG042794, Thecc1EG011280, Thecc1EG005689, Thecc1EG038000, Thecc1EG016866, Thecc1EG020851, Thecc1EG031674, Thecc1EG029672, Thecc1EG021368, Thecc1EG003902, Thecc1EG046847, Thecc1EG014083, Thecc1EG044779, Thecc1EG034532, Thecc1EG037828, Thecc1EG026772, Thecc1EG031229, Thecc1EG003968, Thecc1EG001088, Thecc1EG021367, Thecc1EG041942,
Thecc1EG005045, Thecc1EG001266, Thecc1EG041153, Thecc1EG011535, Thecc1EG029304, Thecc1EG020018, Thecc1EG018686, Thecc1EG021543, Thecc1EG006468, Thecc1EG041654, Thecc1EG015140, Thecc1EG031273, Thecc1EG018667, Thecc1EG012291, Thecc1EG011524, Thecc1EG000204, Thecc1EG003698, Thecc1EG029437, Thecc1EG034623, Thecc1EG002218, Thecc1EG010895, Thecc1EG043087, Thecc1EG031789, Thecc1EG034523, Thecc1EG004925,
Thecc1EG046392, Thecc1EG000487, Thecc1EG039339, Thecc1EG022315, Thecc1EG025534, Thecc1EG015522, Thecc1EG000690, Thecc1EG006796, Thecc1EG001815, Thecc1EG004574, Thecc1EG013012, Thecc1EG026756, Thecc1EG012221, Thecc1EG015603, Thecc1EG033485, Thecc1EG011324, Thecc1EG006911, Thecc1EG027787, Thecc1EG008952, Thecc1EG014949, Thecc1EG032389, Thecc1EG000158, Thecc1EG025544, Thecc1EG033842, Thecc1EG042417,
Thecc1EG033572, Thecc1EG045570, Thecc1EG016444, Thecc1EG030889, Thecc1EG038078, Thecc1EG033981, Thecc1EG002711, Thecc1EG030157, Thecc1EG011051, Thecc1EG020213, Thecc1EG029840, Thecc1EG011633, Thecc1EG013708, Thecc1EG011867, Thecc1EG034576, Thecc1EG000047, Thecc1EG006575, Thecc1EG028440, Thecc1EG005855, Thecc1EG008162, Thecc1EG046352, Thecc1EG033178, Thecc1EG026071, Thecc1EG006612, Thecc1EG026069,
Thecc1EG037723, Thecc1EG026393, Thecc1EG001402, Thecc1EG007720, Thecc1EG020035, Thecc1EG010541, Thecc1EG001522, Thecc1EG042723, Thecc1EG017190, Thecc1EG022320, Thecc1EG014711, Thecc1EG006130, Thecc1EG027333, Thecc1EG042843, Thecc1EG036893, Thecc1EG011521, Thecc1EG020783, Thecc1EG020468, Thecc1EG020553, Thecc1EG007579, Thecc1EG037177, Thecc1EG004585, Thecc1EG038168, Thecc1EG043932, Thecc1EG043228,
Thecc1EG022554, Thecc1EG042613, Thecc1EG015228, Thecc1EG006327, Thecc1EG038245, Thecc1EG011511, Thecc1EG015909, Thecc1EG018684, Thecc1EG023099, Thecc1EG006791, Thecc1EG037894, Thecc1EG011520, Thecc1EG032183, Thecc1EG030031, Thecc1EG020438, Thecc1EG005805, Thecc1EG041712, Thecc1EG004951, Thecc1EG023049, Thecc1EG016234, Thecc1EG022285, Thecc1EG004898, Thecc1EG028999, Thecc1EG002078, Thecc1EG016537,
Thecc1EG026068, Thecc1EG042220, Thecc1EG012504, Thecc1EG034579, Thecc1EG035012, Thecc1EG007980, Thecc1EG021595, Thecc1EG011039, Thecc1EG030030, Thecc1EG037198, Thecc1EG006958, Thecc1EG022171, Thecc1EG001267, Thecc1EG006202, Thecc1EG041364, Thecc1EG034782, Thecc1EG020494, Thecc1EG030261, Thecc1EG046062, Thecc1EG011693, Thecc1EG000203, Thecc1EG024854, Thecc1EG006219, Thecc1EG020004, Thecc1EG019314,
Thecc1EG012247, Thecc1EG006535, Thecc1EG020969, Thecc1EG002007, Thecc1EG007157, Thecc1EG001535, Thecc1EG010237, Thecc1EG020257, Thecc1EG011799, Thecc1EG023889, Thecc1EG011987, Thecc1EG027154, Thecc1EG037393, Thecc1EG037010, Thecc1EG036639, Thecc1EG009119, Thecc1EG019849, Thecc1EG036642, Thecc1EG043089, Thecc1EG003188, Thecc1EG041150, Thecc1EG031814, Thecc1EG016521, Thecc1EG038349, Thecc1EG025527,
Thecc1EG007580, Thecc1EG024999, Thecc1EG001350, Thecc1EG020813, Thecc1EG031680, Thecc1EG008187, Thecc1EG007045, Thecc1EG025440, Thecc1EG022031
